One subsystem of ecModel_batch_improved (Yeast-Species-GEMs, ec_Kluyveromyces_marxianus_GEM), a genome-scale metabolic model of Kluyveromyces marxianus: 427 reactions and 183 genes (part 2 of 3).

155. glucose-6-phosphate isomerase (reversible) (No1)
   D-fructose 6-phosphate + 4.2735e-07 prot_W0T4R5 => D-glucose 6-phosphate  (cytoplasm)
   Genes: W0T4R5_KLUMD

156. myo-inositol-1-phosphate synthase, EC 5.5.1.4
   D-glucose 6-phosphate => 1D-myo-inositol 1-phosphate  (cytoplasm)
   Genes: W0TBW7_KLUMD

157. phosphoglucomutase, EC 5.4.2.2
   D-glucose 6-phosphate => D-glucose 1-phosphate  (cytoplasm)
   Genes: W0TBD3_KLUMD

158. phosphoglucomutase (reversible), EC 5.4.2.2
   D-glucose 1-phosphate => D-glucose 6-phosphate  (cytoplasm)
   Genes: W0TBD3_KLUMD

159. glucose-6-phosphate isomerase (No1)
   D-glucose 6-phosphate + 2.7778e-07 prot_W0T4R5 => D-fructose 6-phosphate  (cytoplasm)
   Genes: W0T4R5_KLUMD

160. mannose-6-phosphate isomerase (reversible) (No1)
   D-fructose 6-phosphate + 1.9701e-06 prot_W0TDA2 => D-mannose 6-phosphate  (cytoplasm)
   Genes: W0TDA2_KLUMD

161. mannose-6-phosphate isomerase (No1)
   D-mannose 6-phosphate + 1.3889e-05 prot_W0TDA2 => D-fructose 6-phosphate  (cytoplasm)
   Genes: W0TDA2_KLUMD

162. transaldolase (reversible) (No1)
   D-erythrose 4-phosphate + D-fructose 6-phosphate + 1.213e-05 prot_W0TCV6 => glyceraldehyde 3-phosphate + sedoheptulose 7-phosphate  (cytoplasm)
   Genes: W0TCV6_KLUMD

163. fructose-bisphosphate aldolase (reversible) (No1)
   dihydroxyacetone phosphate + glyceraldehyde 3-phosphate + 0.13889 prot_W0T9W3 => D-fructose 1,6-bisphosphate  (cytoplasm)
   Genes: W0T9W3_KLUMD

164. fructose-bisphosphate aldolase (No1)
   D-fructose 1,6-bisphosphate + 4.3066e-06 prot_W0T9W3 => dihydroxyacetone phosphate + glyceraldehyde 3-phosphate  (cytoplasm)
   Genes: W0T9W3_KLUMD

165. triose-phosphate isomerase (No1)
   dihydroxyacetone phosphate + 5.5556e-07 prot_W0TDE9 => glyceraldehyde 3-phosphate  (cytoplasm)
   Genes: W0TDE9_KLUMD

166. transketolase 1 (reversible) (No1)
   glyceraldehyde 3-phosphate + sedoheptulose 7-phosphate + 2.851e-06 prot_W0THR5 => D-xylulose 5-phosphate + ribose-5-phosphate  (cytoplasm)
   Genes: W0THR5_KLUMD

167. transketolase 1 (No1)
   D-xylulose 5-phosphate + ribose-5-phosphate + 2.851e-06 prot_W0THR5 => glyceraldehyde 3-phosphate + sedoheptulose 7-phosphate  (cytoplasm)
   Genes: W0THR5_KLUMD

168. transketolase 2 (reversible) (No1)
   D-fructose 6-phosphate + glyceraldehyde 3-phosphate + 2.851e-06 prot_W0THR5 => D-erythrose 4-phosphate + D-xylulose 5-phosphate  (cytoplasm)
   Genes: W0THR5_KLUMD

169. sedoheptulose 1,7-bisphosphate D-glyceraldehyde-3-phosphate-lyase (reversible) (No1)
   D-erythrose 4-phosphate + dihydroxyacetone phosphate + 0.13889 prot_W0T9W3 => sedoheptulose 1,7-bisphosphate  (cytoplasm)
   Genes: W0T9W3_KLUMD

170. sedoheptulose bisphosphatase, EC 3.1.3.37
   sedoheptulose 1,7-bisphosphate => phosphate + sedoheptulose 7-phosphate  (cytoplasm)
   Genes: W0TD95_KLUMD

171. phosphofructokinase (s7p) (arm)
   ATP + sedoheptulose 7-phosphate => pmet_r_0887  (cytoplasm)
   Genes: W0T4J4_KLUMD or W0TDM8_KLUMD

172. phosphofructokinase (s7p) (No1)
   7.7809e-07 prot_W0T4J4 + pmet_r_0887 => ADP + H+ + sedoheptulose 1,7-bisphosphate  (cytoplasm)
   Genes: W0T4J4_KLUMD

173. sedoheptulose 1,7-bisphosphate D-glyceraldehyde-3-phosphate-lyase (No1)
   sedoheptulose 1,7-bisphosphate + 0.092593 prot_W0T9W3 => D-erythrose 4-phosphate + dihydroxyacetone phosphate  (cytoplasm)
   Genes: W0T9W3_KLUMD

174. D-fructose 1-phosphate D-glyceraldehyde-3-phosphate-lyase (reversible) (No1)
   D-glyceraldehyde + dihydroxyacetone phosphate + 0.13889 prot_W0T9W3 => D-fructose 1-phosphate  (cytoplasm)
   Genes: W0T9W3_KLUMD

175. D-fructose 1-phosphate D-glyceraldehyde-3-phosphate-lyase (No1)
   D-fructose 1-phosphate + 4.5687e-05 prot_W0T9W3 => D-glyceraldehyde + dihydroxyacetone phosphate  (cytoplasm)
   Genes: W0T9W3_KLUMD

176. phosphofructokinase (s7p) (No2)
   7.7809e-07 prot_W0TDM8 + pmet_r_0887 => ADP + H+ + sedoheptulose 1,7-bisphosphate  (cytoplasm)
   Genes: W0TDM8_KLUMD

177. ribulose 5-phosphate 3-epimerase (reversible) (No1)
   D-xylulose 5-phosphate + 2.1368e-07 prot_W0TD99 => D-ribulose 5-phosphate  (cytoplasm)
   Genes: W0TD99_KLUMD

178. ribulose 5-phosphate 3-epimerase (No1)
   D-ribulose 5-phosphate + 2.1368e-07 prot_W0TD99 => D-xylulose 5-phosphate  (cytoplasm)
   Genes: W0TD99_KLUMD

179. triose-phosphate isomerase (reversible) (No1)
   glyceraldehyde 3-phosphate + 1.6633e-08 prot_W0TDE9 => dihydroxyacetone phosphate  (cytoplasm)
   Genes: W0TDE9_KLUMD

180. phosphopentomutase (reversible), EC 5.4.2.2, 5.4.2.7
   ribose-5-phosphate => alpha-D-ribose 1-phosphate(2-)  (cytoplasm)
   Genes: W0TBD3_KLUMD or W0TFF9_KLUMD

181. phosphopentomutase, EC 5.4.2.2, 5.4.2.7
   alpha-D-ribose 1-phosphate(2-) => ribose-5-phosphate  (cytoplasm)
   Genes: W0TBD3_KLUMD or W0TFF9_KLUMD

182. ribose-5-phosphate isomerase (reversible), EC 5.3.1.6
   ribose-5-phosphate => D-ribulose 5-phosphate  (cytoplasm)
   Genes: W0TFW7_KLUMD

183. phosphomannomutase (reversible) (No1)
   D-mannose 6-phosphate + 2.775e-05 prot_W0TE22 => D-mannose 1-phosphate  (cytoplasm)
   Genes: W0TE22_KLUMD

184. phosphomannomutase (No1)
   D-mannose 1-phosphate + 6.3131e-05 prot_W0TE22 => D-mannose 6-phosphate  (cytoplasm)
   Genes: W0TE22_KLUMD

185. UTP-glucose-1-phosphate uridylyltransferase (No1)
   D-glucose 1-phosphate + H+ + UTP + 6.9444e-06 prot_W0TEV0 => diphosphate + UDP-D-glucose  (cytoplasm)
   Genes: W0TEV0_KLUMD

186. UDPglucose 4-epimerase, EC 5.1.3.2, 5.1.3.3
   UDP-D-glucose => UDP-D-galactose  (cytoplasm)
   Genes: W0T5V9_KLUMD

187. UDPglucose 4-epimerase (reversible), EC 5.1.3.2, 5.1.3.3
   UDP-D-galactose => UDP-D-glucose  (cytoplasm)
   Genes: W0T5V9_KLUMD

188. UTP-glucose-1-phosphate uridylyltransferase (reversible) (No1)
   diphosphate + UDP-D-glucose + 4.3745e-05 prot_W0TEV0 => D-glucose 1-phosphate + H+ + UTP  (cytoplasm)
   Genes: W0TEV0_KLUMD

189. UDP-N-acetylglucosamine diphosphorylase, EC 2.7.7.23
   H+ + N-acetyl-alpha-D-glucosamine 1-phosphate + UTP => diphosphate + UDP-N-acetyl-alpha-D-glucosamine  (cytoplasm)
   Genes: W0T8F2_KLUMD

190. UDP-N-acetylglucosamine diphosphorylase (reversible), EC 2.7.7.23
   diphosphate + UDP-N-acetyl-alpha-D-glucosamine => H+ + N-acetyl-alpha-D-glucosamine 1-phosphate + UTP  (cytoplasm)
   Genes: W0T8F2_KLUMD

191. phosphoacetylglucosamine mutase (reversible) (No1)
   N-acetyl-alpha-D-glucosamine 1-phosphate + 9.4482e-05 prot_W0TFE1 => N-acetyl-D-glucosamine 6-phosphate  (cytoplasm)
   Genes: W0TFE1_KLUMD

192. phosphoacetylglucosamine mutase (No1)
   N-acetyl-D-glucosamine 6-phosphate + 9.4482e-05 prot_W0TFE1 => N-acetyl-alpha-D-glucosamine 1-phosphate  (cytoplasm)
   Genes: W0TFE1_KLUMD

193. mevalonate kinase (UTP) (No1)
   (R)-mevalonate + UTP + 1.2684e-05 prot_W0T9Z2 => (R)-5-phosphomevalonic acid + H+ + UDP  (cytoplasm)
   Genes: W0T9Z2_KLUMD

194. phosphofructokinase (No2)
   pmet_r_0886 + 7.7809e-07 prot_W0TDM8 => ADP + D-fructose 1,6-bisphosphate + H+  (cytoplasm)
   Genes: W0TDM8_KLUMD

195. phosphoglycerate mutase (reversible) (No2)
   5.2411e-07 prot_W0T6W1 + pmet_r_0893_REV => 3-phosphonato-D-glycerate(3-)  (cytoplasm)
   Genes: W0T6W1_KLUMD

196. malate dehydrogenase, cytoplasmic (reversible), EC 1.1.1.37
   H+ + NADH + oxaloacetate => (S)-malate + NAD  (cytoplasm)
   Genes: W0TAI6_KLUMD

197. malate dehydrogenase, cytoplasmic, EC 1.1.1.37
   (S)-malate + NAD => H+ + NADH + oxaloacetate  (cytoplasm)
   Genes: W0TAI6_KLUMD

198. fumarase, cytoplasmic (reversible), EC 4.2.1.2
   (S)-malate => fumarate + H2O  (cytoplasm)
   Genes: W0TJM6_KLUMD

199. fumarase, cytoplasmic, EC 4.2.1.2
   fumarate + H2O => (S)-malate  (cytoplasm)
   Genes: W0TJM6_KLUMD

200. argininosuccinate lyase (reversible), EC 4.3.2.1
   fumarate + L-arginine => (N(omega)-L-arginino)succinic acid  (cytoplasm)
   Genes: W0T3S7_KLUMD or W0T5F9_KLUMD

201. argininosuccinate lyase, EC 4.3.2.1
   (N(omega)-L-arginino)succinic acid => fumarate + L-arginine  (cytoplasm)
   Genes: W0T3S7_KLUMD or W0T5F9_KLUMD

202. adenylosuccinate lyase (reversible) (No1)
   AMP + fumarate + 0.00015964 prot_W0T7J6 => adenylo-succinate  (cytoplasm)
   Genes: W0T7J6_KLUMD

203. adenylosuccinate lyase (No1)
   adenylo-succinate + 0.00015964 prot_W0T7J6 => AMP + fumarate  (cytoplasm)
   Genes: W0T7J6_KLUMD

204. arginase (No1)
   H2O + L-arginine + 5.1728e-07 prot_W0TCC3 => ornithine + urea  (cytoplasm)
   Genes: W0TCC3_KLUMD

205. ornithine carbamoyltransferase, EC 2.1.3.3
   carbamoyl phosphate + ornithine => H+ + L-citrulline + phosphate  (cytoplasm)
   Genes: W0T8T9_KLUMD

206. argininosuccinate synthase, EC 6.3.4.5
   ATP + L-aspartate + L-citrulline => (N(omega)-L-arginino)succinic acid + AMP + diphosphate + H+  (cytoplasm)
   Genes: W0T2L5_KLUMD

207. argininosuccinate synthase (reversible), EC 6.3.4.5
   (N(omega)-L-arginino)succinic acid + AMP + diphosphate + H+ => ATP + L-aspartate + L-citrulline  (cytoplasm)
   Genes: W0T2L5_KLUMD

208. phosphoribosyl amino imidazolesuccinocarbozamide synthetase, EC 6.3.2.6
   ATP + L-aspartate + phosphoribosyl-carboxy-aminoimidazole => 5'-phosphoribosyl-4-(N-succinocarboxamide)-5-aminoimidazole + ADP + H+ + phosphate  (cytoplasm)
   Genes: W0T4U6_KLUMD

209. adenylosuccinate lyase (AICAR) (No1)
   5'-phosphoribosyl-4-(N-succinocarboxamide)-5-aminoimidazole + 0.00015964 prot_W0T7J6 => AICAR + fumarate  (cytoplasm)
   Genes: W0T7J6_KLUMD

210. phosphoribosylaminoimidazolecarboxamide formyltransferase, EC 2.1.2.3, 3.5.4.10
   10-formyl-THF + AICAR => phosphoribosyl-formamido-carboxamide + THF  (cytoplasm)
   Genes: W0T9L0_KLUMD

211. aspartate kinase (No1)
   ATP + L-aspartate + 1.2237e-06 prot_W0TC56 => 4-phospho-L-aspartate + ADP  (cytoplasm)
   Genes: W0TC56_KLUMD

212. aspartate-semialdehyde dehydrogenase, EC 1.2.1.11
   4-phospho-L-aspartate + H+ + NADPH => L-aspartate 4-semialdehyde + NADP(+) + phosphate  (cytoplasm)
   Genes: W0TBX9_KLUMD

213. homoserine dehydrogenase (NADH), EC 1.1.1.3
   H+ + L-aspartate 4-semialdehyde + NADH => L-homoserine + NAD  (cytoplasm)
   Genes: W0TEI5_KLUMD

214. homoserine dehydrogenase (NADP), EC 1.1.1.3
   H+ + L-aspartate 4-semialdehyde + NADPH => L-homoserine + NADP(+)  (cytoplasm)
   Genes: W0TEI5_KLUMD

215. ornithine decarboxylase, EC 4.1.1.17
   H+ + ornithine => carbon dioxide + putrescine  (cytoplasm)
   Genes: W0TA90_KLUMD

216. aspartate transaminase (No2)
   pmet_r_0216 + 8.6266e-07 prot_W0T718 => L-glutamate + oxaloacetate  (cytoplasm)
   Genes: W0T718_KLUMD

217. aspartate transaminase (reversible) (No2)
   4.8393e-07 prot_W0T718 + pmet_r_0216_REV => 2-oxoglutarate + L-aspartate  (cytoplasm)
   Genes: W0T718_KLUMD

218. phosphoserine phosphatase (L-serine), EC 3.1.3.3
   3-phospho-serine + H2O => L-serine + phosphate  (cytoplasm)
   Genes: W0TGZ0_KLUMD

219. phosphoribosylpyrophosphate amidotransferase (No1)
   H2O + L-glutamine + PRPP + 0.0023148 prot_W0T3E2 => 5-phosphoribosylamine + diphosphate + L-glutamate  (cytoplasm)
   Genes: W0T3E2_KLUMD

220. isopentenyl-diphosphate D-isomerase, EC 5.3.3.2
   isopentenyl diphosphate => prenyl diphosphate(3-)  (cytoplasm)
   Genes: W0TB79_KLUMD

221. isopentenyl-diphosphate D-isomerase (reversible), EC 5.3.3.2
   prenyl diphosphate(3-) => isopentenyl diphosphate  (cytoplasm)
   Genes: W0TB79_KLUMD

222. mevalonate kinase (ctp) (No1)
   (R)-mevalonate + CTP + 1.2684e-05 prot_W0T9Z2 => (R)-5-phosphomevalonic acid + CDP + H+  (cytoplasm)
   Genes: W0T9Z2_KLUMD

223. nucleoside diphosphate kinase (No1)
   ATP + CDP + 1.3323e-07 prot_W0T4F5 => ADP + CTP  (cytoplasm)
   Genes: W0T4F5_KLUMD

224. mevalonate kinase (gtp) (No1)
   (R)-mevalonate + GTP + 1.2684e-05 prot_W0T9Z2 => (R)-5-phosphomevalonic acid + GDP + H+  (cytoplasm)
   Genes: W0T9Z2_KLUMD

225. acetyl-CoA synthetase (No2)
   pmet_r_0112 + 4.1708e-06 prot_W0TC09 => acetyl-CoA + AMP + diphosphate  (cytoplasm)
   Genes: W0TC09_KLUMD

226. L-aminoadipate-semialdehyde dehydrogenase (NADPH), EC 1.2.1.31, 1.2.1.95, 2.7.8.7
   ATP + H+ + L-2-aminoadipate + NADPH => AMP + diphosphate + L-allysine + NADP(+)  (cytoplasm)
   Genes: W0TGV0_KLUMD and W0THY2_KLUMD

227. mitochondrial alcohol dehydrogenase, EC 1.1.1.1
   acetaldehyde + H+ + NADH => ethanol + NAD  (mitochondrion)
   Genes: W0TG45_KLUMD or W0TDP8_KLUMD or W0TDP8_KLUMD or W0TG45_KLUMD

228. aldehyde dehydrogenase (2-methylbutanol, NAD), EC 1.1.1.1
   2-methylbutanal + H+ + NADH => 2-methylbutanol + NAD  (mitochondrion)
   Genes: W0TG45_KLUMD or W0TDP8_KLUMD or W0TDP8_KLUMD or W0TG45_KLUMD

229. aldehyde dehydrogenase (2-phenylethanol, NAD), EC 1.1.1.1
   H+ + NADH + phenylacetaldehyde => 2-phenylethanol + NAD  (mitochondrion)
   Genes: W0TG45_KLUMD or W0TDP8_KLUMD or W0TDP8_KLUMD or W0TG45_KLUMD

230. aldehyde dehydrogenase (2-phenylethanol, NADP), EC 1.1.1.2
   H+ + NADPH + phenylacetaldehyde => 2-phenylethanol + NADP(+)  (cytoplasm)
   Genes: W0TGY9_KLUMD

231. aldehyde dehydrogenase (acetylaldehyde, NAD), EC 1.2.1.5
   acetaldehyde + H2O + NAD => acetate + 2 H+ + NADH  (mitochondrion)
   Genes: W0TCX8_KLUMD or W0T8F8_KLUMD or W0TBN1_KLUMD

232. acetyl-CoA synthetase (arm)
   acetate + ATP + coenzyme A => pmet_r_0113  (mitochondrion)
   Genes: W0T8F1_KLUMD or W0TC09_KLUMD

233. acetyl-CoA synthetase (No1)
   4.1708e-06 prot_W0T8F1 [cytoplasm] + pmet_r_0113 [mitochondrion] => acetyl-CoA [mitochondrion] + AMP [mitochondrion] + diphosphate [mitochondrion]
   Genes: W0T8F1_KLUMD

234. acetyl-CoA C-acetyltransferase, EC 2.3.1.9
   2 acetyl-CoA => acetoacetyl-CoA + coenzyme A  (mitochondrion)
   Genes: W0THR7_KLUMD

235. acetyl-CoA C-acetyltransferase (reversible), EC 2.3.1.9
   acetoacetyl-CoA + coenzyme A => 2 acetyl-CoA  (mitochondrion)
   Genes: W0THR7_KLUMD

236. citrate synthase, EC 2.3.3.1
   acetyl-CoA + H2O + oxaloacetate => citrate + coenzyme A + H+  (mitochondrion)
   Genes: W0T673_KLUMD or W0TFA8_KLUMD

237. citrate to cis-aconitate(3-) (arm)
   citrate => pmet_r_0302  (mitochondrion)
   Genes: W0T7K6_KLUMD or W0T2Z0_KLUMD

238. citrate to cis-aconitate(3-) (No1)
   1.382e-10 prot_W0T7K6 [cytoplasm] + pmet_r_0302 [mitochondrion] => cis-aconitate [mitochondrion] + H2O [mitochondrion]
   Genes: W0T7K6_KLUMD

239. cis-aconitate(3-) to isocitrate (arm)
   cis-aconitate + H2O => pmet_r_0280  (mitochondrion)
   Genes: W0T7K6_KLUMD or W0T2Z0_KLUMD

240. cis-aconitate(3-) to isocitrate (No1)
   pmet_r_0280 [mitochondrion] + 1.382e-10 prot_W0T7K6 [cytoplasm] => isocitrate [mitochondrion]
   Genes: W0T7K6_KLUMD

241. isocitrate dehydrogenase (NAD+), EC 1.1.1.41
   isocitrate + NAD => 2-oxoglutarate + carbon dioxide + NADH  (mitochondrion)
   Genes: W0TGG7_KLUMD and W0T7K3_KLUMD

242. homocitrate synthase, EC 2.3.3.14
   2-oxoglutarate + acetyl-CoA + H2O => coenzyme A + H+ + homocitrate  (mitochondrion)
   Genes: W0TI30_KLUMD or W0TI30_KLUMD

243. 2-methylcitrate dehydratase (No1)
   homocitrate [mitochondrion] + 0.00011111 prot_W0T899 [cytoplasm] => but-1-ene-1,2,4-tricarboxylic acid [mitochondrion] + H2O [mitochondrion]
   Genes: W0T899_KLUMD

244. homoacontinate hydratase (arm)
   but-1-ene-1,2,4-tricarboxylic acid + H2O => pmet_r_0542  (mitochondrion)
   Genes: W0T7K6_KLUMD or W0T899_KLUMD or W0T2Z0_KLUMD

245. homoacontinate hydratase (No1)
   0.00037037 prot_W0T7K6 [cytoplasm] + pmet_r_0542 [mitochondrion] => homoisocitrate [mitochondrion]
   Genes: W0T7K6_KLUMD

246. homoisocitrate dehydrogenase, EC 1.1.1.87
   homoisocitrate + NAD => 2-oxoadipic acid + carbon dioxide + H+ + NADH  (mitochondrion)
   Genes: W0TI04_KLUMD

247. homoacontinate hydratase (reversible) (arm)
   homoisocitrate => pmet_r_0542_REV  (mitochondrion)
   Genes: W0T7K6_KLUMD or W0T899_KLUMD or W0T2Z0_KLUMD

248. homoacontinate hydratase (reversible) (No1)
   1.382e-10 prot_W0T7K6 [cytoplasm] + pmet_r_0542_REV [mitochondrion] => but-1-ene-1,2,4-tricarboxylic acid [mitochondrion] + H2O [mitochondrion]
   Genes: W0T7K6_KLUMD

249. 2-methylcitrate dehydratase (reversible) (No1)
   but-1-ene-1,2,4-tricarboxylic acid [mitochondrion] + H2O [mitochondrion] + 0.00011111 prot_W0T899 [cytoplasm] => homocitrate [mitochondrion]
   Genes: W0T899_KLUMD

250. homoacontinate hydratase (reversible) (No2)
   0.00011111 prot_W0T899 [cytoplasm] + pmet_r_0542_REV [mitochondrion] => but-1-ene-1,2,4-tricarboxylic acid [mitochondrion] + H2O [mitochondrion]
   Genes: W0T899_KLUMD

251. homoacontinate hydratase (reversible) (No3)
   1.382e-10 prot_W0T2Z0 [cytoplasm] + pmet_r_0542_REV [mitochondrion] => but-1-ene-1,2,4-tricarboxylic acid [mitochondrion] + H2O [mitochondrion]
   Genes: W0T2Z0_KLUMD

252. homoacontinate hydratase (No2)
   0.00011111 prot_W0T899 [cytoplasm] + pmet_r_0542 [mitochondrion] => homoisocitrate [mitochondrion]
   Genes: W0T899_KLUMD

253. homoacontinate hydratase (No3)
   0.00037037 prot_W0T2Z0 [cytoplasm] + pmet_r_0542 [mitochondrion] => homoisocitrate [mitochondrion]
   Genes: W0T2Z0_KLUMD

254. isoleucine transaminase (No1)
   2-oxoglutarate [mitochondrion] + L-isoleucine [mitochondrion] + 2.584e-07 prot_W0T5N8 [cytoplasm] => (S)-3-methyl-2-oxopentanoate [mitochondrion] + L-glutamate [mitochondrion]
   Genes: W0T5N8_KLUMD

255. isoleucine transaminase (reversible) (No1)
   (S)-3-methyl-2-oxopentanoate [mitochondrion] + L-glutamate [mitochondrion] + 2.584e-07 prot_W0T5N8 [cytoplasm] => 2-oxoglutarate [mitochondrion] + L-isoleucine [mitochondrion]
   Genes: W0T5N8_KLUMD

256. L-erythro-4-hydroxyglutamate:2-oxoglutarate aminotransferase (No1)
   2-oxoglutarate [mitochondrion] + erythro-4-hydroxy-L-glutamic acid [mitochondrion] + 8.6266e-07 prot_W0T718 [cytoplasm] => 4-hydroxy-2-oxoglutarate [mitochondrion] + L-glutamate [mitochondrion]
   Genes: W0T718_KLUMD

257. acteylornithine transaminase, EC 2.6.1.11
   2-acetamido-5-oxopentanoate + L-glutamate => 2-oxoglutarate + N(2)-acetyl-L-ornithine  (mitochondrion)
   Genes: W0TIQ0_KLUMD

258. leucine transaminase (No1)
   2-oxoglutarate [mitochondrion] + L-leucine [mitochondrion] + 3.0933e-07 prot_W0T5N8 [cytoplasm] => 4-methyl-2-oxopentanoate [mitochondrion] + L-glutamate [mitochondrion]
   Genes: W0T5N8_KLUMD

259. leucine transaminase (reversible) (No1)
   4-methyl-2-oxopentanoate [mitochondrion] + L-glutamate [mitochondrion] + 2.584e-07 prot_W0T5N8 [cytoplasm] => 2-oxoglutarate [mitochondrion] + L-leucine [mitochondrion]
   Genes: W0T5N8_KLUMD

260. oxoglutarate dehydrogenase (lipoamide) (No1)
   2-oxoglutarate [mitochondrion] + H+ [mitochondrion] + lipoamide [mitochondrion] + 4.2801e-07 prot_W0TFW6 [cytoplasm] + 4.2801e-07 prot_W0TBX1 [cytoplasm] + 4.2801e-07 prot_W0TDY2 [cytoplasm] => carbon dioxide [mitochondrion] + S(8)-succinyldihydrolipoamide [mitochondrion]
   Genes: W0TBX1_KLUMD and W0TFW6_KLUMD and W0TDY2_KLUMD

261. oxoglutarate dehydrogenase (dihydrolipoamide S-succinyltransferase) (No1)
   coenzyme A [mitochondrion] + S(8)-succinyldihydrolipoamide [mitochondrion] + 3.0899e-07 prot_W0TFW6 [cytoplasm] + 3.0899e-07 prot_W0TBX1 [cytoplasm] + 3.0899e-07 prot_W0TDY2 [cytoplasm] => dihydrolipoamide [mitochondrion] + succinyl-CoA [mitochondrion]
   Genes: W0TBX1_KLUMD and W0TFW6_KLUMD and W0TDY2_KLUMD

262. glycine-cleavage complex (lipoamide) (arm)
   dihydrolipoamide + NAD => pmet_r_0505  (mitochondrion)
   Genes: (W0TCR3_KLUMD and W0TBW1_KLUMD and W0TFW6_KLUMD and W0TD64_KLUMD) or (W0TBX1_KLUMD and W0TFW6_KLUMD and W0TDY2_KLUMD)

263. glycine-cleavage complex (lipoamide) (No1)
   3.0899e-07 prot_W0TBW1 [cytoplasm] + 3.0899e-07 prot_W0TCR3 [cytoplasm] + 3.0899e-07 prot_W0TD64 [cytoplasm] + 3.0899e-07 prot_W0TFW6 [cytoplasm] + pmet_r_0505 [mitochondrion] => H+ [mitochondrion] + lipoamide [mitochondrion] + NADH [mitochondrion]
   Genes: W0TCR3_KLUMD and W0TBW1_KLUMD and W0TFW6_KLUMD and W0TD64_KLUMD

264. glycine-cleavage complex (lipoamide) (No1)
   H+ [mitochondrion] + L-glycine [mitochondrion] + lipoamide [mitochondrion] + 4.2801e-07 prot_W0TBW1 [cytoplasm] + 4.2801e-07 prot_W0TCR3 [cytoplasm] + 4.2801e-07 prot_W0TD64 [cytoplasm] + 4.2801e-07 prot_W0TFW6 [cytoplasm] => carbon dioxide [mitochondrion] + S(8)-aminomethyldihydrolipoamide [mitochondrion]
   Genes: W0TCR3_KLUMD and W0TBW1_KLUMD and W0TFW6_KLUMD and W0TD64_KLUMD

265. glycine-cleavage system (lipoamide) (No1)
   S(8)-aminomethyldihydrolipoamide [mitochondrion] + THF [mitochondrion] + 3.0899e-07 prot_W0TBW1 [cytoplasm] + 3.0899e-07 prot_W0TCR3 [cytoplasm] + 3.0899e-07 prot_W0TD64 [cytoplasm] + 3.0899e-07 prot_W0TFW6 [cytoplasm] => 5,10-methylenetetrahydrofolate [mitochondrion] + ammonium [mitochondrion] + dihydrolipoamide [mitochondrion]
   Genes: W0TCR3_KLUMD and W0TBW1_KLUMD and W0TFW6_KLUMD and W0TD64_KLUMD

266. glycine hydroxymethyltransferase (reversible) (arm)
   5,10-methylenetetrahydrofolate + H2O + L-glycine => pmet_r_0503_REV  (mitochondrion)
   Genes: W0TF11_KLUMD or W0T6S6_KLUMD

267. glycine hydroxymethyltransferase (reversible) (No1)
   1.7581e-05 prot_W0TF11 [cytoplasm] + pmet_r_0503_REV [mitochondrion] => L-serine [mitochondrion] + THF [mitochondrion]
   Genes: W0TF11_KLUMD

268. glycine hydroxymethyltransferase (arm)
   L-serine + THF => pmet_r_0503  (mitochondrion)
   Genes: W0TF11_KLUMD or W0T6S6_KLUMD

269. glycine hydroxymethyltransferase (No1)
   1.8519e-05 prot_W0TF11 [cytoplasm] + pmet_r_0503 [mitochondrion] => 5,10-methylenetetrahydrofolate [mitochondrion] + H2O [mitochondrion] + L-glycine [mitochondrion]
   Genes: W0TF11_KLUMD

270. glycine cleavage system (No1)
   L-glycine [mitochondrion] + NAD [mitochondrion] + THF [mitochondrion] + 3.0899e-07 prot_W0TBW1 [cytoplasm] + 3.0899e-07 prot_W0TCR3 [cytoplasm] + 3.0899e-07 prot_W0TD64 [cytoplasm] + 3.0899e-07 prot_W0TFW6 [cytoplasm] => 5,10-methylenetetrahydrofolate [mitochondrion] + ammonium [mitochondrion] + carbon dioxide [mitochondrion] + NADH [mitochondrion]
   Genes: W0TCR3_KLUMD and W0TBW1_KLUMD and W0TFW6_KLUMD and W0TD64_KLUMD

271. glycine-cleavage complex (lipoylprotein) (No1)
   H+ [mitochondrion] + L-glycine [mitochondrion] + lipoylprotein [mitochondrion] + 3.0899e-07 prot_W0TBW1 [cytoplasm] + 3.0899e-07 prot_W0TCR3 [cytoplasm] + 3.0899e-07 prot_W0TD64 [cytoplasm] + 3.0899e-07 prot_W0TFW6 [cytoplasm] => carbon dioxide [mitochondrion] + S(8)-aminomethyldihydrolipoylprotein [mitochondrion]
   Genes: W0TCR3_KLUMD and W0TBW1_KLUMD and W0TFW6_KLUMD and W0TD64_KLUMD

272. glycine-cleavage complex (lipoylprotein) (No1)
   S(8)-aminomethyldihydrolipoylprotein [mitochondrion] + THF [mitochondrion] + 3.0899e-07 prot_W0TBW1 [cytoplasm] + 3.0899e-07 prot_W0TCR3 [cytoplasm] + 3.0899e-07 prot_W0TD64 [cytoplasm] + 3.0899e-07 prot_W0TFW6 [cytoplasm] => 5,10-methylenetetrahydrofolate [mitochondrion] + ammonium [mitochondrion] + dihydrolipoylprotein [mitochondrion]
   Genes: W0TCR3_KLUMD and W0TBW1_KLUMD and W0TFW6_KLUMD and W0TD64_KLUMD

273. glycine-cleavage complex (lipoylprotein) (No1)
   dihydrolipoylprotein [mitochondrion] + NAD [mitochondrion] + 3.0899e-07 prot_W0TBW1 [cytoplasm] + 3.0899e-07 prot_W0TCR3 [cytoplasm] + 3.0899e-07 prot_W0TD64 [cytoplasm] + 3.0899e-07 prot_W0TFW6 [cytoplasm] => H+ [mitochondrion] + lipoylprotein [mitochondrion] + NADH [mitochondrion]
   Genes: W0TCR3_KLUMD and W0TBW1_KLUMD and W0TFW6_KLUMD and W0TD64_KLUMD

274. glycine hydroxymethyltransferase (No2)
   1.8519e-05 prot_W0T6S6 [cytoplasm] + pmet_r_0503 [mitochondrion] => 5,10-methylenetetrahydrofolate [mitochondrion] + H2O [mitochondrion] + L-glycine [mitochondrion]
   Genes: W0T6S6_KLUMD

275. glycine hydroxymethyltransferase (reversible) (No2)
   1.7581e-05 prot_W0T6S6 [cytoplasm] + pmet_r_0503_REV [mitochondrion] => L-serine [mitochondrion] + THF [mitochondrion]
   Genes: W0T6S6_KLUMD

276. glycine-cleavage complex (lipoamide) (No2)
   3.0899e-07 prot_W0TFW6 [cytoplasm] + pmet_r_0505 [mitochondrion] + 3.0899e-07 prot_W0TBX1 [cytoplasm] + 3.0899e-07 prot_W0TDY2 [cytoplasm] => H+ [mitochondrion] + lipoamide [mitochondrion] + NADH [mitochondrion]
   Genes: W0TBX1_KLUMD and W0TFW6_KLUMD and W0TDY2_KLUMD

277. succinate-CoA ligase (ADP-forming) (No1)
   ADP [mitochondrion] + phosphate [mitochondrion] + succinyl-CoA [mitochondrion] + 1.382e-06 prot_W0T4J0 [cytoplasm] + 1.382e-06 prot_W0T883 [cytoplasm] => ATP [mitochondrion] + coenzyme A [mitochondrion] + succinate [mitochondrion]
   Genes: W0T4J0_KLUMD and W0T883_KLUMD

278. succinate dehydrogenase (ubiquinone-6) (No1)
   succinate [mitochondrion] + ubiquinone-6 [mitochondrion] + 1.6633e-06 prot_W0TA03 [cytoplasm] + 1.6633e-06 prot_W0TBF6 [cytoplasm] + 1.6633e-06 prot_W0TGF8 [cytoplasm] + 1.6633e-06 prot_W0TKL8 [cytoplasm] => fumarate [mitochondrion] + ubiquinol-6 [mitochondrion]
   Genes: W0TGF8_KLUMD and W0TA03_KLUMD and W0TBF6_KLUMD and W0TKL8_KLUMD

279. fumarase, EC 4.2.1.2
   fumarate + H2O => (S)-malate  (mitochondrion)
   Genes: W0TJM6_KLUMD

280. fumarase (reversible), EC 4.2.1.2
   (S)-malate => fumarate + H2O  (mitochondrion)
   Genes: W0TJM6_KLUMD

281. succinate dehydrogenase (ubiquinone-6) (reversible) (No1)
   fumarate [mitochondrion] + ubiquinol-6 [mitochondrion] + 4.6296e-06 prot_W0TA03 [cytoplasm] + 4.6296e-06 prot_W0TBF6 [cytoplasm] + 4.6296e-06 prot_W0TGF8 [cytoplasm] + 4.6296e-06 prot_W0TKL8 [cytoplasm] => succinate [mitochondrion] + ubiquinone-6 [mitochondrion]
   Genes: W0TGF8_KLUMD and W0TA03_KLUMD and W0TBF6_KLUMD and W0TKL8_KLUMD

282. malate dehydrogenase (No1)
   (S)-malate [mitochondrion] + NAD [mitochondrion] + 1.5432e-05 prot_W0TEG9 [cytoplasm] => H+ [mitochondrion] + NADH [mitochondrion] + oxaloacetate [mitochondrion]
   Genes: W0TEG9_KLUMD

283. 2-methylcitrate synthase, EC 2.3.3.1
   H2O + oxaloacetate + propionyl-CoA => 2-methylcitrate + coenzyme A + H+  (mitochondrion)
   Genes: W0TFA8_KLUMD

284. aspartate transaminase (No1)
   L-glutamate [mitochondrion] + oxaloacetate [mitochondrion] + 4.8393e-07 prot_W0T718 [cytoplasm] => 2-oxoglutarate [mitochondrion] + L-aspartate [mitochondrion]
   Genes: W0T718_KLUMD

285. valine transaminase, mitochondiral (No1)
   2-oxoglutarate [mitochondrion] + L-valine [mitochondrion] + 2.2474e-07 prot_W0T5N8 [cytoplasm] => 3-methyl-2-oxobutanoate [mitochondrion] + L-glutamate [mitochondrion]
   Genes: W0T5N8_KLUMD

286. valine transaminase, mitochondiral (reversible) (No1)
   3-methyl-2-oxobutanoate [mitochondrion] + L-glutamate [mitochondrion] + 2.584e-07 prot_W0T5N8 [cytoplasm] => 2-oxoglutarate [mitochondrion] + L-valine [mitochondrion]
   Genes: W0T5N8_KLUMD

Subsystem: Biosynthesis of antibiotics